Ubiquinone and other terpenoid-quinone biosynthesis - Starkeya sp. ORNL1
KEGG pathway star00130
Organism: Starkeya sp. ORNL1 (Prokaryotes > Bacteria > Alphaproteobacteria > Starkeya)
The steps and any description are KEGG's general ones. This genome's genes are matched to them by orthology.
Class: Metabolism > Metabolism of cofactors and vitamins

Ubiquinone biosynthesis, prokaryotes, chorismate (+ polyprenyl-PP) => ubiquinol (module M00117, partly present):
1) Chorismate <=> 4-Hydroxybenzoate. Reaction R01302. No gene is listed for this step.
2) 4-Hydroxybenzoate + all-trans-Polyprenyl diphosphate => 4-Hydroxy-3-polyprenylbenzoate. all-trans-Polyprenyl diphosphate + 4-Hydroxybenzoate <=> 4-Hydroxy-3-polyprenylbenzoate + Diphosphate (R05000, EC 2.5.1.39). Catalysed by 4-hydroxybenzoate polyprenyltransferase: G3545_11975.
3) 4-Hydroxy-3-polyprenylbenzoate => 2-Polyprenylphenol. 2-Polyprenylphenol + CO2 <=> 4-Hydroxy-3-polyprenylbenzoate (R04985, EC 4.1.1.98). Catalysed by flavin prenyltransferase: G3545_21655.
4) 2-Polyprenylphenol => 2-Polyprenyl-6-hydroxyphenol. Reaction R08768. No gene is listed for this step.
5) 2-Polyprenyl-6-hydroxyphenol => 2-Polyprenyl-6-methoxyphenol. 2-Polyprenyl-6-hydroxyphenol + S-Adenosyl-L-methionine <=> 2-Polyprenyl-6-methoxyphenol + S-Adenosyl-L-homocysteine (R08769, EC 2.1.1.222). Catalysed by 2-polyprenyl-6-hydroxyphenyl methylase / 3-demethylubiquinone-9 3-methyltransferase: ubiG (G3545_25610).
6) 2-Polyprenyl-6-methoxyphenol => 2-Methoxy-6-all-trans-polyprenyl-1,4-benzoquinol. 2-Polyprenyl-6-methoxyphenol + Oxygen <=> 2-Methoxy-6-all-trans-polyprenyl-1,4-benzoquinol + H2O (R12658, EC 1.14.13.-). Catalysed by 2-octaprenyl-6-methoxyphenol hydroxylase: G3545_21295, G3545_03120.
7) 2-Methoxy-6-all-trans-polyprenyl-1,4-benzoquinol => 5-Methoxy-2-methyl-3-(all-trans-polyprenyl)benzene-1,4-diol. S-Adenosyl-L-methionine + 2-Methoxy-6-all-trans-polyprenyl-1,4-benzoquinol <=> S-Adenosyl-L-homocysteine + 5-Methoxy-2-methyl-3-(all-trans-polyprenyl)benzene-1,4-diol (R09737, EC 2.1.1.201). Catalysed by demethylmenaquinone methyltransferase / 2-methoxy-6-polyprenyl-1,4-benzoquinol methylase: ubiE (G3545_17105).
8) 5-Methoxy-2-methyl-3-(all-trans-polyprenyl)benzene-1,4-diol => 3-Demethylubiquinol. Reaction R12067. No gene is listed for this step.
9) 3-Demethylubiquinol => Ubiquinol. S-Adenosyl-L-methionine + 3-Demethylubiquinol <=> S-Adenosyl-L-homocysteine + Ubiquinol (R12657, EC 2.1.1.64). Catalysed by 2-polyprenyl-6-hydroxyphenyl methylase / 3-demethylubiquinone-9 3-methyltransferase: ubiG.

Further reactions:
  Demethylmenaquinol => Menaquinol. Demethylmenaquinol + S-Adenosyl-L-methionine <=> Menaquinol + S-Adenosyl-L-homocysteine (R09736, EC 2.1.1.163). Catalysed by demethylmenaquinone methyltransferase / 2-methoxy-6-polyprenyl-1,4-benzoquinol methylase: ubiE.
  Phylloquinone => Phylloquinol. Phylloquinone + NADH + H+ <=> Phylloquinol + NAD+ (R03816, EC 1.6.5.2). Catalysed by NAD(P)H dehydrogenase (quinone): G3545_24985, G3545_06915; NAD(P)H dehydrogenase (quinone): wrbA (G3545_03030); NAD(P)H dehydrogenase (quinone): G3545_25965.
  Menaquinone => Menaquinol. Menaquinone + H+ + NADH <=> Menaquinol + NAD+ (R02964, EC 1.6.5.2). Catalysed by NAD(P)H dehydrogenase (quinone): G3545_24985, G3545_06915; NAD(P)H dehydrogenase (quinone): wrbA; NAD(P)H dehydrogenase (quinone): G3545_25965.
  2-Polyprenyl-6-methoxyphenol + Oxygen <=> 2-Polyprenyl-6-methoxy-1,4-benzoquinone + H2O (R08773, EC 1.14.13.-). Catalysed by 2-octaprenyl-6-methoxyphenol hydroxylase: G3545_21295, G3545_03120.
  2-Polyprenyl-6-methoxy-1,4-benzoquinone + S-Adenosyl-L-methionine <=> 2-Polyprenyl-3-methyl-6-methoxy-1,4-benzoquinone + S-Adenosyl-L-homocysteine (R08774). Catalysed by demethylmenaquinone methyltransferase / 2-methoxy-6-polyprenyl-1,4-benzoquinol methylase: ubiE.
